RNA processing > RNA surveillance > mRNA deadenylation-dependent decay > mRNA deadenylation > CCR4-NOT complex > component NOT3/5
Eragrostis curvula, MapMan bin assignment (PLAZA 5.0)

Identifier: 16.4.2.1.2.5
Parent bin: RNA processing > RNA surveillance > mRNA deadenylation-dependent decay > mRNA deadenylation > CCR4-NOT complex

Genes assigned to this bin (1):
- EJB05_05367
